Membrane Lipid Metabolism in Anaerosphaera aminiphila DSM 21120
Subsystem of EMBL GEMs Anaerosphaera aminiphila DSM 21120, a genome-scale metabolic model of Anaerosphaera aminiphila DSM 21120. It holds 39 reactions and 13 genes.
The model file names no subsystems; reactions are grouped by the subsystem or pathway that their identifiers have in BiGG, VMH, KEGG or MetaCyc, so a group may be only a fragment of its pathway.

reaction | equation | compartment | EC | gene rule | PMID
Acetyl-CoA C-acetyltransferase | 2 Acetyl-CoA <-> Acetoacetyl-CoA + CoA | cytosol | 2.3.1.9 | WP_073185778.1 | -
3-hydroxyacyl-CoA dehydrogenase (acetoacetyl-CoA) | Acetoacetyl-CoA + H+ + NADH <-> (S)-3-Hydroxybutanoyl-CoA + NAD+ | cytosol | 1.1.1.35 | WP_073185774.1 | -
3-hydroxyacyl-CoA dehydratase (3-hydroxybutanoyl-CoA) | (S)-3-Hydroxybutanoyl-CoA <-> Crotonoyl-CoA + H2O | cytosol | 4.2.1.55 | WP_073185776.1 | -
Acyl-CoA dehydrogenase (butanoyl-CoA) | Butanoyl-CoA + FAD <-> Crotonoyl-CoA + FADH2 | cytosol | 1.3.99.3 | WP_073183397.1 | -
Acetyl-CoA C-acyltransferase (butanoyl-CoA) (r) | Acetyl-CoA + Butanoyl-CoA <-> 3-Oxohexanoyl-CoA + CoA | cytosol | 2.3.1.9 | WP_073185778.1 | -
3-hydroxyacyl-CoA dehydrogenase (3-oxohexanoyl-CoA) | 3-Oxohexanoyl-CoA + H+ + NADH <-> (S)-3-Hydroxyhexanoyl-CoA + NAD+ | cytosol | 1.1.1.35 | WP_073185774.1 | -
3-hydroxyacyl-CoA dehydratase (3-hydroxyhexanoyl-CoA) | (S)-3-Hydroxyhexanoyl-CoA <-> H2O + Trans-Hex-2-enoyl-CoA | cytosol | 4.2.1.74 | WP_073185776.1 | -
Acyl-CoA dehydrogenase (hexanoyl-CoA) | FAD + Hexanoyl-CoA (n-C6:0CoA) <-> FADH2 + Trans-Hex-2-enoyl-CoA | cytosol | 1.3.99.3 | WP_073183397.1 | -
Acetyl-CoA C-acyltransferase (hexanoyl-CoA) (r) | Acetyl-CoA + Hexanoyl-CoA (n-C6:0CoA) <-> 3-Oxooctanoyl-CoA + CoA | cytosol | 2.3.1.9 | - | -
3-hydroxyacyl-CoA dehydrogenase (3-oxooctanoyl-CoA) | 3-Oxooctanoyl-CoA + H+ + NADH <-> (S)-3-Hydroxyoctanoyl-CoA + NAD+ | cytosol | 1.1.1.35 | WP_073185774.1 | -
3-hydroxyacyl-CoA dehydratase (3-hydroxyoctanoyl-CoA) | (S)-3-Hydroxyoctanoyl-CoA <-> H2O + Trans-Oct-2-enoyl-CoA | cytosol | 4.2.1.74 | WP_073185776.1 | -
Acyl-CoA dehydrogenase (octanoyl-CoA) | FAD + Octanoyl-CoA (n-C8:0CoA) <-> FADH2 + Trans-Oct-2-enoyl-CoA | cytosol | 1.3.99.3 | WP_073183397.1 | -
Acetyl-CoA C-acyltransferase (octanoyl-CoA) (r) | Acetyl-CoA + Octanoyl-CoA (n-C8:0CoA) <-> 3-Oxodecanoyl-CoA + CoA | cytosol | 2.3.1.9 | - | -
3-hydroxyacyl-CoA dehydrogenase (3-oxodecanoyl-CoA) | 3-Oxodecanoyl-CoA + H+ + NADH <-> (S)-3-Hydroxydecanoyl-CoA + NAD+ | cytosol | 1.1.1.35 | WP_073185774.1 | -
3-hydroxyacyl-CoA dehydratase (3-hydroxydecanoyl-CoA) | (S)-3-Hydroxydecanoyl-CoA <-> Trans-Dec-2-enoyl-CoA + H2O | cytosol | 4.2.1.74 | WP_073185776.1 | -
Acyl-CoA dehydrogenase (decanoyl-CoA) | Decanoyl-CoA (n-C10:0CoA) + FAD <-> Trans-Dec-2-enoyl-CoA + FADH2 | cytosol | 1.3.99.3 | WP_073183397.1 | -
Acetyl-CoA C-acyltransferase (tetradecanoyl-CoA) (r) | Acetyl-CoA + Tetradecanoyl-CoA (n-C14:0CoA) <-> 3-Oxohexadecanoyl-CoA + CoA | cytosol | 2.3.1.9 | - | -
3-hydroxyacyl-CoA dehydrogenase (3-oxohexadecanoyl-CoA) | 3-Oxohexadecanoyl-CoA + H+ + NADH <-> (S)-3-Hydroxyhexadecanoyl-CoA + NAD+ | cytosol | 1.1.1.35 | WP_073185774.1 | -
3-hydroxyacyl-CoA dehydratase (3-hydroxyhexadecanoyl-CoA) | (S)-3-Hydroxyhexadecanoyl-CoA <-> H2O + Trans-Hexadec-2-enoyl-CoA | cytosol | 4.2.1.74 | WP_073185776.1 | -
Acyl-CoA dehydrogenase (hexadecanoyl-CoA) | FAD + Palmitoyl-CoA (n-C16:0CoA) <-> FADH2 + Trans-Hexadec-2-enoyl-CoA | cytosol | 1.3.99.3 | WP_073183397.1 | -
3-cis-2-trans-enoyl-CoA isomerase | Hexadecenoyl-CoA (n-C16:1CoA) <-> Trans-Hexadec-2-enoyl-CoA | cytosol | 5.3.3.8 | WP_073185776.1 | -
Acetyl-CoA carboxylase | Acetyl-CoA + ATP + Bicarbonate -> ADP + H+ + Malonyl-CoA + Phosphate | cytosol | 6.4.1.2 | WP_073185254.1 and WP_073185256.1 and WP_073185257.1 and WP_073185259.1 | -
Malonyl-CoA-ACP transacylase | Acyl carrier protein + Malonyl-CoA <-> CoA + Malonyl-[acyl-carrier protein] | cytosol | 2.3.1.86 | WP_073185247.1 and WP_073185261.1 | -
Beta-ketoacyl-ACP synthase | Acetyl-ACP + H+ + Malonyl-[acyl-carrier protein] -> Acyl carrier protein + Acetoacetyl-ACP + CO2 | cytosol | 2.3.1.86 | WP_073185245.1 or (WP_073185245.1 and WP_073185252.1) | -
Acetyl-CoA ACP transacylase | Acyl carrier protein + Acetyl-CoA <-> Acetyl-ACP + CoA | cytosol | 2.3.1.86 | WP_073185245.1 or WP_073185252.1 or (WP_073185252.1 and WP_073185261.1) | -
Beta-ketoacyl-ACP synthase (2) | Acetyl-CoA + H+ + Malonyl-[acyl-carrier protein] -> Acetoacetyl-ACP + CO2 + CoA | cytosol | 2.3.1.180 | WP_073185245.1 or WP_073185252.1 or (WP_073185245.1 and WP_073185252.1) | -
3-hydroxy-myristoyl-ACP synthesis | Dodecanoyl-ACP (n-C12:0ACP) + 2 H+ + Malonyl-[acyl-carrier protein] + NADPH -> (R)-3-Hydroxytetradecanoyl-[acyl-carrier protein] + Acyl carrier protein + CO2 + NADP+ | cytosol | - | WP_073185245.1 and WP_073185252.1 and WP_073185272.1 | -
Malonyl-ACP decarboxylase | H+ + Malonyl-[acyl-carrier protein] -> Acetyl-ACP + CO2 | cytosol | 4.1.1.87 | WP_073185245.1 | -
Acyl-CoA dehydrogenase (dodecanoyl-CoA) | Dodecanoyl-CoA (n-C12:0CoA) + FAD -> Trans-Dodec-2-enoyl-CoA + FADH2 | cytosol | 1.3.99.3 | WP_073183397.1 | -
3-hydroxyacyl-CoA dehydratase (3-hydroxydodecanoyl-CoA) | (S)-3-Hydroxydodecanoyl-CoA <-> Trans-Dodec-2-enoyl-CoA + H2O | cytosol | 4.2.1.74 | WP_073185776.1 | -
Acyl-CoA dehydrogenase (tetradecanoyl-CoA) | FAD + Tetradecanoyl-CoA (n-C14:0CoA) <-> FADH2 + Trans-Tetradec-2-enoyl-CoA | cytosol | 1.3.99.3 | WP_073183397.1 | -
3-cis-2-trans-enoyl-CoA isomerase | Tetradecenoyl-CoA (n-C14:1CoA) <-> Trans-Tetradec-2-enoyl-CoA | cytosol | 5.3.3.8 | WP_073185776.1 | -
3-hydroxyacyl-CoA dehydratase (3-hydroxytetradecanoyl-CoA) | (S)-3-Hydroxytetradecanoyl-CoA <-> H2O + Trans-Tetradec-2-enoyl-CoA | cytosol | 4.2.1.74 | WP_073185776.1 | -
Acyl-CoA dehydrogenase (octadecanoyl-CoA) | FAD + Stearoyl-CoA (n-C18:0CoA) <-> FADH2 + Trans-Octadec-2-enoyl-CoA | cytosol | - | WP_073183397.1 | -
3-cis-2-trans-enoyl-CoA isomerase | Octadecenoyl-CoA (n-C18:1CoA) <-> Trans-Octadec-2-enoyl-CoA | cytosol | 5.3.3.8 | WP_073185776.1 | -
3-hydroxyacyl-CoA dehydratase (3-hydroxyoctadecanoyl-CoA) | (S)-3-Hydroxyoctadecanoyl-CoA <-> H2O + Trans-Octadec-2-enoyl-CoA | cytosol | 4.2.1.134 | WP_073185776.1 | -
3-hydroxyacyl-CoA dehydrogenase (3-oxododecanoyl-CoA) | 3-Oxododecanoyl-CoA + H+ + NADH <-> (S)-3-Hydroxydodecanoyl-CoA + NAD+ | cytosol | 1.1.1.35 | WP_073185774.1 | -
3-hydroxyacyl-CoA dehydrogenase (3-oxotetradecanoyl-CoA) | 3-Oxotetradecanoyl-CoA + H+ + NADH <-> (S)-3-Hydroxytetradecanoyl-CoA + NAD+ | cytosol | 1.1.1.35 | WP_073185774.1 | -
3-hydroxyacyl-CoA dehydrogenase (3-oxooctadecanoyl-CoA), peroxisomal | 3-Oxooctadecanoyl-CoA + H+ + NADH <-> (S)-3-Hydroxyoctadecanoyl-CoA + NAD+ | cytosol | 1.1.1.35 | WP_073185774.1 | -

Genes: WP_073185778.1, WP_073185254.1, WP_073185256.1, WP_073185257.1, WP_073185259.1, WP_073183397.1, WP_073185245.1, WP_073185252.1, WP_073185261.1, WP_073185776.1, WP_073185774.1, WP_073185272.1, WP_073185247.1